Transport, Outer Membrane Porin in Vibrio mangrovi CECT 7927 (part 1 of 2)
Subsystem of EMBL GEMs Vibrio mangrovi CECT 7927, a genome-scale metabolic model of Vibrio mangrovi CECT 7927. It holds 204 reactions and 10 genes.
The model file names no subsystems; reactions are grouped by the subsystem or pathway that their identifiers have in BiGG, VMH, KEGG or MetaCyc, so a group may be only a fragment of its pathway.

reaction | equation | compartment | EC | gene rule | PMID
23CAMPtex: 23cAMP transport via diffusion (extracellular to periplasm) | 2',3'-Cyclic AMP [extracellular space] <=> 2',3'-Cyclic AMP [periplasm] | several | - | WP_087479523.1 or WP_087481339.1 | -
23CCMPtex: 23cCMP transport via diffusion (extracellular to periplasm) | 2',3'-Cyclic CMP [extracellular space] <=> 2',3'-Cyclic CMP [periplasm] | several | - | WP_087479523.1 or WP_087481339.1 | -
23CGMPtex: 23cGMP transport via diffusion (extracellular to periplasm) | 2',3'-Cyclic GMP [extracellular space] <=> 2',3'-Cyclic GMP [periplasm] | several | - | WP_087479523.1 or WP_087481339.1 | -
23CUMPtex: 23cUMP transport via diffusion (extracellular to periplasm) | 2',3'-Cyclic UMP [extracellular space] <=> 2',3'-Cyclic UMP [periplasm] | several | - | WP_087479523.1 or WP_087481339.1 | -
2PGtex: D Glycerate 2 phosphate transport via diffusion extracellular to periplasm | D-Glycerate 2-phosphate [extracellular space] <=> D-Glycerate 2-phosphate [periplasm] | several | - | WP_087479523.1 or WP_087481339.1 or WP_087481701.1 | -
34dhpactex: Dihydroxyphenylacetaldehyde transport via diffusion (extracellular to periplasm) | 3,4-Dihydroxyphenylacetaldehyde [extracellular space] <=> 3,4-Dihydroxyphenylacetaldehyde [periplasm] | several | - | WP_087479523.1 or WP_087481339.1 | -
3AMPtex: 3AMP transport via diffusion (extracellular to periplasm) | 3'-AMP [extracellular space] <=> 3'-AMP [periplasm] | several | - | WP_087479523.1 or WP_087481339.1 | -
3CMPtex: 3CMP transport via diffusion (extracellular to periplasm) | 3'-cmp [extracellular space] <=> 3'-cmp [periplasm] | several | - | WP_087479523.1 or WP_087481339.1 | -
3GMPtex: 3GMP transport via diffusion (extracellular to periplasm) | 3'-GMP [extracellular space] <=> 3'-GMP [periplasm] | several | - | WP_087479523.1 or WP_087481339.1 | -
3hoxpactex: 3 hydroxyphenylacetic acid transport via diffusion extracellular to periplasm | 3 Hydroxyphenylacetic acid [extracellular space] <=> 3 Hydroxyphenylacetic acid [periplasm] | several | - | WP_087479523.1 or WP_087481196.1 or WP_087481339.1 or WP_087481701.1 | -
3HPPtex: 3-hydroxypropionate transport via diffusion (extracellular to periplasm) | 3-Hydroxypropanoate [extracellular space] <=> 3-Hydroxypropanoate [periplasm] | several | - | WP_087479523.1 or WP_087481339.1 | -
3PEPTtex: LalaDgluMdap (tripeptide) transport via diffusion (extracellular to periplasm) | L-alanine-D-glutamate-meso-2,6-diaminoheptanedioate [extracellular space] <=> L-alanine-D-glutamate-meso-2,6-diaminoheptanedioate [periplasm] | several | - | WP_087479523.1 or WP_087481339.1 | -
3PGtex: 3 Phospho D glycerate transport via diffusion extracellular to periplasm | 3-Phospho-D-glycerate [extracellular space] <=> 3-Phospho-D-glycerate [periplasm] | several | - | WP_087479523.1 or WP_087481339.1 or WP_087481701.1 | -
3UMPtex: 3UMP transport via diffusion (extracellular to periplasm) | 3'-UMP [extracellular space] <=> 3'-UMP [periplasm] | several | - | WP_087479523.1 or WP_087481339.1 | -
4PEPTtex: LalaDgluMdapDala (pentapeptide) transport via diffusion (extracellular to periplasm) | L-alanine-D-glutamate-meso-2,6-diaminoheptanedioate-D-alanine [extracellular space] <=> L-alanine-D-glutamate-meso-2,6-diaminoheptanedioate-D-alanine [periplasm] | several | - | WP_087479523.1 or WP_087481339.1 | -
5MTRtex: 5-Methylthio-D-ribose transport via proton diffusion (extracellular to periplasm) | 5-Methylthio-D-ribose [extracellular space] <=> 5-Methylthio-D-ribose [periplasm] | several | - | WP_087479523.1 or WP_087481339.1 | -
ABUTtex: 4-aminobutyrate transport via diffusion (extracellular to periplasm) | 4-Aminobutanoate [extracellular space] <=> 4-Aminobutanoate [periplasm] | several | - | WP_087479523.1 or WP_087481339.1 | -
ACALDtex: Acetaldehyde transport via diffusion (extracellular to periplasm) | Acetaldehyde [extracellular space] <=> Acetaldehyde [periplasm] | several | - | WP_087479523.1 or WP_087481339.1 | -
ACGAL1Ptex: N-acetyl-D-galactosamine 1-phosphate transport via diffusion (extracellular to periplasm) | N-Acetyl-D-galactosamine 1-phosphate [extracellular space] <=> N-Acetyl-D-galactosamine 1-phosphate [periplasm] | several | - | WP_087479523.1 or WP_087481339.1 | -
ACGAM1Ptex: N-acetyl-D-glucosamine 1-phosphate transport via diffusion (extracellular to periplasm) | N-Acetyl-D-glucosamine 1-phosphate [extracellular space] <=> N-Acetyl-D-glucosamine 1-phosphate [periplasm] | several | - | WP_087479523.1 or WP_087481339.1 | -
ACGAtex: N-Acetyl-D-glucosamine transport via diffusion (extracellular to periplasm) | N-Acetyl-D-glucosamine [extracellular space] <=> N-Acetyl-D-glucosamine [periplasm] | several | - | WP_087479523.1 or WP_087481339.1 | -
ACONCtex: Cisaconitat transport via diffusion extracellular to periplasm | Cis-Aconitate [extracellular space] <=> Cis-Aconitate [periplasm] | several | - | WP_087479523.1 or WP_087481339.1 or WP_087481701.1 | -
ACSERtex: O-Acetyl-L-serine transport via diffusion (extracellular to periplasm) | O-Acetyl-L-serine [extracellular space] <=> O-Acetyl-L-serine [periplasm] | several | - | WP_087479523.1 or WP_087481339.1 | -
ACtex: Acetate transport via diffusion (extracellular to periplasm) | Acetate [extracellular space] <=> Acetate [periplasm] | several | - | WP_087479432.1 or WP_087479523.1 or WP_087481339.1 or WP_087482064.1 | -
ADEtex: Adenine transport via diffusion (extracellular to periplasm) | Adenine [extracellular space] <=> Adenine [periplasm] | several | - | WP_087479523.1 or WP_087481339.1 | -
AGMtex: Agmatine transport via diffusion (extracellular to periplasm) | Agmatine [extracellular space] <=> Agmatine [periplasm] | several | - | WP_087479523.1 or WP_087481339.1 | -
ALAALAtex: D-alanyl-D-alanine (DalaDala) transport via diffusion (extracellular to periplasm) | D-Alanyl-D-alanine [extracellular space] <=> D-Alanyl-D-alanine [periplasm] | several | - | WP_087479523.1 or WP_087481339.1 | -
ALAtex: L-alanine transport via diffusion (extracellular to periplasm) | L-Alanine [extracellular space] <=> L-Alanine [periplasm] | several | - | WP_087479523.1 or WP_087481339.1 | -
ALLTNtex: Allantoin transport via diffusion (extracellular to periplasm) | Allantoin [extracellular space] <=> Allantoin [periplasm] | several | - | WP_087479523.1 or WP_087481339.1 | -
AMPtex: AMP transport via diffusion (extracellular to periplasm) | AMP [extracellular space] <=> AMP [periplasm] | several | - | WP_087479523.1 or WP_087481339.1 | -
ANHGMtex: GlcNAc-anhMurNAc transport via diffusion (extracellular to periplasm) | N-Acetyl-D-glucosamine(anhydrous)N-Acetylmuramic acid [extracellular space] <=> N-Acetyl-D-glucosamine(anhydrous)N-Acetylmuramic acid [periplasm] | several | - | WP_087479523.1 or WP_087481339.1 | -
ARBtex: L-arabinose transport via diffusion (extracellular to periplasm) | L-Arabinose [extracellular space] <=> L-Arabinose [periplasm] | several | - | WP_087479523.1 or WP_087481339.1 | -
ARBTtex: Arbutin transport via diffusion (extracellular to periplasm) | Arbutin [extracellular space] => Arbutin [periplasm] | several | - | WP_087479523.1 or WP_087481339.1 | -
ARGtex: L-arginine transport via diffusion (extracellular to periplasm) | L-Arginine [extracellular space] <=> L-Arginine [periplasm] | several | - | WP_087479523.1 or WP_087481339.1 | -
ASCBtex: L-ascorbate transport via diffusion (extracellular to periplasm) | L-Ascorbate [extracellular space] <=> L-Ascorbate [periplasm] | several | - | WP_087479523.1 or WP_087481339.1 | -
ASNtex: L-asparagine transport via diffusion (extracellular to periplasm) | L-Asparagine [extracellular space] <=> L-Asparagine [periplasm] | several | - | WP_087479523.1 or WP_087481339.1 | -
ASO3tex: Arsenite transport via diffusion (extracellular to periplasm) | Arsenite [extracellular space] <=> Arsenite [periplasm] | several | - | WP_087479523.1 or WP_087481339.1 | -
ASPtex: L-aspartate transport via diffusion (extracellular to periplasm) | L-Aspartate [extracellular space] <=> L-Aspartate [periplasm] | several | - | WP_087479523.1 or WP_087481339.1 | -
BUTtex: Butyrate transport via diffusion (extracellular to periplasm) | Butyrate (n-C4:0) [extracellular space] <=> Butyrate (n-C4:0) [periplasm] | several | - | WP_087479432.1 or WP_087479523.1 or WP_087481339.1 or WP_087482064.1 | -
CA2tex: Calcium (Ca+2) transport via diffusion (extracellular to periplasm) | Calcium [extracellular space] <=> Calcium [periplasm] | several | 3.6.3.8 | WP_087479432.1 or WP_087479523.1 or WP_087481339.1 or WP_087482064.1 | -
CD2tex: Cadmium (Cd+2) transport via diffusion (extracellular to periplasm) | Cadmium [extracellular space] <=> Cadmium [periplasm] | several | - | WP_087479432.1 or WP_087479523.1 or WP_087481339.1 or WP_087482064.1 | -
CGLYtex: L-Cysteinylglycine transport via diffusion (extracellular to periplasm) | Cys-Gly [extracellular space] <=> Cys-Gly [periplasm] | several | - | WP_087479523.1 or WP_087481339.1 | -
CHLtex: Choline transport via diffusion (extracellular to periplasm) | Choline [extracellular space] <=> Choline [periplasm] | several | - | WP_087479523.1 or WP_087481339.1 | -
CHTBStex: Chitobiose transport via diffusion (extracellular to periplasm) | N,N'-diacetylchitobiose [extracellular space] <=> N,N'-diacetylchitobiose [periplasm] | several | - | WP_087479523.1 or WP_087481339.1 | -
CLBtex: Cellobiose transport transport via diffusion extracellular to periplasm | Cellobiose [extracellular space] <=> Cellobiose [periplasm] | several | - | WP_087479523.1 or WP_087481196.1 or WP_087481339.1 or WP_087481701.1 | -
CLBtpp: Cellobiose transport via permease | Cellobiose [periplasm] => Cellobiose [cytosol] | several | - | WP_087481112.1 | -
CLtex: Chloride (Cl-1) transport via diffusion (extracellular to periplasm) | Chloride [extracellular space] <=> Chloride [periplasm] | several | - | WP_087479432.1 or WP_087479523.1 or WP_087481339.1 or WP_087482064.1 | -
CMPtex: CMP transport via diffusion (extracellular to periplasm) | CMP [extracellular space] <=> CMP [periplasm] | several | - | WP_087479523.1 or WP_087481339.1 | -
CMtex: Chloramphenicol transport via diffusion (extracellular to periplasm) | Chloramphenicol [extracellular space] <=> Chloramphenicol [periplasm] | several | - | WP_087479523.1 or WP_087481339.1 | -
CO2tex: CO2 transport via diffusion (extracellular to periplasm) | CO2 [extracellular space] <=> CO2 [periplasm] | several | - | WP_087479432.1 or WP_087479523.1 or WP_087481339.1 or WP_087482064.1 | -
COBALT2tex: Cobalt (Co+2) transport via diffusion (extracellular to periplasm) | Co2+ [extracellular space] <=> Co2+ [periplasm] | several | - | WP_087479432.1 or WP_087479523.1 or WP_087481339.1 or WP_087482064.1 | -
CRNtex: L-carnitine transport via diffusion (extracellular to periplasm) | L-Carnitine [extracellular space] <=> L-Carnitine [periplasm] | several | - | WP_087479523.1 or WP_087481339.1 | -
CU2tex: Copper (Cu+2) transport via diffusion (extracellular to periplasm) | Cu2+ [extracellular space] <=> Cu2+ [periplasm] | several | - | WP_087479432.1 or WP_087479523.1 or WP_087481339.1 or WP_087482064.1 | -
CUtex: Copper (Cu+1) transport via diffusion (extracellular to periplasm) | Cu+ [extracellular space] <=> Cu+ [periplasm] | several | - | WP_087479432.1 or WP_087479523.1 or WP_087481339.1 or WP_087482064.1 | -
CYSDtex: D-cysteine transport via diffusion (extracellular to periplasm) | D-Cysteine [extracellular space] <=> D-Cysteine [periplasm] | several | - | WP_087479523.1 or WP_087481339.1 | -
CYStex: L-cysteine transport via diffusion (extracellular to periplasm) | L-Cysteine [extracellular space] <=> L-Cysteine [periplasm] | several | - | WP_087479523.1 or WP_087481339.1 | -
CYTDtex: Cytidine transport via diffusion (extracellular to periplasm) | Cytidine [extracellular space] <=> Cytidine [periplasm] | several | - | WP_087479523.1 or WP_087481339.1 | -
DALAtex: D-Alanine transport via diffusion (extracellular to periplasm) | D-Alanine [extracellular space] <=> D-Alanine [periplasm] | several | - | WP_087479523.1 or WP_087481339.1 | -
DAMPtex: DAMP transport via diffusion (extracellular to periplasm) | DAMP [extracellular space] <=> DAMP [periplasm] | several | - | WP_087479523.1 or WP_087481339.1 | -
DARBtex: D-arabinose transport via diffusion (extracellular to periplasm) | D Arabinose [extracellular space] <=> D Arabinose [periplasm] | several | - | WP_087479523.1 or WP_087481196.1 or WP_087481339.1 or WP_087481701.1 | -
DCAtex: Decanoate transport via diffusion (extracellular to periplasm) | Decanoate (n-C10:0) [extracellular space] <=> Decanoate (n-C10:0) [periplasm] | several | - | WP_087479523.1 or WP_087481339.1 | -
DCMPtex: DCMP transport via diffusion (extracellular to periplasm) | DCMP [extracellular space] <=> DCMP [periplasm] | several | - | WP_087479523.1 or WP_087481339.1 | -
DGMPtex: DGMP transport via diffusion (extracellular to periplasm) | DGMP [extracellular space] <=> DGMP [periplasm] | several | - | WP_087479523.1 or WP_087481339.1 | -
DGSNtex: Deoxyguanosine transport via diffusion (extracellular to periplasm) | Deoxyguanosine [extracellular space] <=> Deoxyguanosine [periplasm] | several | - | WP_087479523.1 or WP_087481339.1 | -
DIMPtex: DIMP transport via diffusion (extracellular to periplasm) | DIMP [extracellular space] <=> DIMP [periplasm] | several | - | WP_087479523.1 or WP_087481339.1 | -
DINStex: Deoxyinosine transport via diffusion (extracellular to periplasm) | Deoxyinosine [extracellular space] <=> Deoxyinosine [periplasm] | several | - | WP_087479523.1 or WP_087481339.1 | -
D_LACtex: D-lactate transport via diffusion (extracellular to periplasm) | D-Lactate [extracellular space] <=> D-Lactate [periplasm] | several | - | WP_087479523.1 or WP_087481339.1 | -
DMSOtex: Dimethyl sulfoxide transport via diffusion (extracellular to periplasm) | Dimethyl sulfoxide [extracellular space] <=> Dimethyl sulfoxide [periplasm] | several | - | WP_087479523.1 or WP_087481339.1 | -
DMStex: Dimethyl sulfide transport via diffusion (extracellular to periplasm) | Dimethyl sulfide [extracellular space] <=> Dimethyl sulfide [periplasm] | several | - | WP_087479523.1 or WP_087481339.1 | -
DOPAtex: Dopamine transport via diffusion (extracellular to periplasm) | Dopamine [extracellular space] <=> Dopamine [periplasm] | several | - | WP_087479523.1 or WP_087481339.1 | -
DOXRBCNtex: Doxorubicin transport via diffusion (extracellular to periplasm) | Doxorubicin [extracellular space] <=> Doxorubicin [periplasm] | several | - | WP_087479523.1 or WP_087481339.1 | -
DRIBtex: Deoxyribose transport via diffusion extracellular to periplasm | Deoxyribose [extracellular space] <=> Deoxyribose [periplasm] | several | - | WP_087479523.1 or WP_087481339.1 or WP_087481701.1 | -
DTMPtex: DTMP transport via diffusion (extracellular to periplasm) | DTMP [extracellular space] <=> DTMP [periplasm] | several | - | WP_087479523.1 or WP_087481339.1 | -
DUMPtex: DUMP transport via diffusion (extracellular to periplasm) | DUMP [extracellular space] <=> DUMP [periplasm] | several | - | WP_087479523.1 or WP_087481339.1 | -
ETOHtex: Ethanol transport via diffusion (extracellular to periplasm) | Ethanol [extracellular space] <=> Ethanol [periplasm] | several | - | WP_087479432.1 or WP_087479523.1 or WP_087481339.1 or WP_087482064.1 | -
FALDtex: Formaldehyde transport via diffusion (extracellular to periplasm) | Formaldehyde [extracellular space] <=> Formaldehyde [periplasm] | several | - | WP_087479523.1 or WP_087481339.1 | -
FE2tex: Iron (II) transport via diffusion (extracellular to periplasm) | Fe2+ [extracellular space] <=> Fe2+ [periplasm] | several | - | WP_087479432.1 or WP_087479523.1 or WP_087481339.1 or WP_087482064.1 | -
FE3tex: Iron (III) transport via diffusion (extracellular to periplasm) | Fe3+ [extracellular space] <=> Fe3+ [periplasm] | several | - | WP_087479432.1 or WP_087479523.1 or WP_087481339.1 or WP_087482064.1 | -
FOAMtex: Formamide transport via diffusion extracellular to periplasm | Formamide [extracellular space] <=> Formamide [periplasm] | several | - | WP_087479523.1 or WP_087481339.1 or WP_087481701.1 | -
FORtex: Formate transport via diffusion (extracellular to periplasm) | Formate [extracellular space] <=> Formate [periplasm] | several | - | WP_087479432.1 or WP_087479523.1 or WP_087481339.1 or WP_087482064.1 | -
FRUtex: D-fructose transport via diffusion (extracellular to periplasm) | D-Fructose [extracellular space] <=> D-Fructose [periplasm] | several | - | WP_087479523.1 or WP_087481339.1 | -
FUMtex: Fumarate transport via diffusion (extracellular to periplasm) | Fumarate [extracellular space] <=> Fumarate [periplasm] | several | - | WP_087479523.1 or WP_087481339.1 | -
FUSAtex: Fusidic acid transport via diffusion (extracellular to periplasm) | Fusidic acid [extracellular space] <=> Fusidic acid [periplasm] | several | - | WP_087479523.1 or WP_087481339.1 | -
G1Ptex: D-glucose 1-phosphate transport via diffusion | D-Glucose 1-phosphate [extracellular space] <=> D-Glucose 1-phosphate [periplasm] | several | - | WP_087479523.1 or WP_087481339.1 | -
G3PCtex: Glycero-3-phosphocholine transport via diffusion (extracellular to periplasm) | Sn-Glycero-3-phosphocholine [extracellular space] <=> Sn-Glycero-3-phosphocholine [periplasm] | several | - | WP_087479523.1 or WP_087481339.1 | -
G3PEtex: Glycero-3-phosphoethanolamine transport via diffusion (extracellular to periplasm) | Sn-Glycero-3-phosphoethanolamine [extracellular space] <=> Sn-Glycero-3-phosphoethanolamine [periplasm] | several | - | WP_087479523.1 or WP_087481339.1 | -
G3PGtex: Glycerophoglycerol transport via diffusion (extracellular to periplasm) | Glycerophosphoglycerol [extracellular space] <=> Glycerophosphoglycerol [periplasm] | several | - | WP_087479523.1 or WP_087481339.1 | -
G3PItex: Glycero-3-phospho-1-inositol transport via diffusion (extracellular to periplasm) | Sn-Glycero-3-phospho-1-inositol [extracellular space] <=> Sn-Glycero-3-phospho-1-inositol [periplasm] | several | - | WP_087479523.1 or WP_087481339.1 | -
G3PStex: Glycerophosphserine transport via diffusion (extracellular to periplasm) | Glycerophosphoserine [extracellular space] <=> Glycerophosphoserine [periplasm] | several | - | WP_087479523.1 or WP_087481339.1 | -
GAL1Ptex: D-galactose 1-phosphate transport via diffusion (extracellular to periplasm) | Alpha-D-Galactose 1-phosphate [extracellular space] <=> Alpha-D-Galactose 1-phosphate [periplasm] | several | - | WP_087479523.1 or WP_087481339.1 | -
GALBDtex: Beta D-galactose transport via diffusion (extracellular to periplasm) | Beta D-Galactose [extracellular space] <=> Beta D-Galactose [periplasm] | several | - | WP_087479523.1 or WP_087481339.1 | -
GALtex: D-galactose transport via diffusion (extracellular to periplasm) | D-Galactose [extracellular space] <=> D-Galactose [periplasm] | several | - | WP_087479523.1 or WP_087481339.1 | -
GLCNtex: D-gluconate transport via diffusion (extracellular to periplasm) | D-Gluconate [extracellular space] <=> D-Gluconate [periplasm] | several | - | WP_087479523.1 or WP_087481339.1 | -
GLCtex: Glucose transport via diffusion (extracellular to periplasm) | D-Glucose [extracellular space] <=> D-Glucose [periplasm] | several | - | WP_087479523.1 or WP_087481026.1 or WP_087481339.1 | -
GLCUR1Ptex: D-glucuronate 1-phosphate transport via diffusion (extracellular to periplasm) | D-Glucuronate 1-phosphate [extracellular space] <=> D-Glucuronate 1-phosphate [periplasm] | several | - | WP_087479523.1 or WP_087481339.1 | -
GLCURtex: D-glucuronat transport via diffusion (extracellular to periplasm) | D-Glucuronate [extracellular space] <=> D-Glucuronate [periplasm] | several | - | WP_087479432.1 or WP_087479523.1 or WP_087481339.1 or WP_087482064.1 | -
GLNtex: L-glutamine transport via diffusion (extracellular to periplasm) | L-Glutamine [extracellular space] <=> L-Glutamine [periplasm] | several | - | WP_087479523.1 or WP_087481339.1 | -
GLUtex: L-glutamate transport via diffusion (extracellular to periplasm) | L-Glutamate [extracellular space] <=> L-Glutamate [periplasm] | several | - | WP_087479523.1 or WP_087481339.1 | -
GLYALDtex: Glyceraldehyde transport via diffusion (extracellular to periplasm) | D-Glyceraldehyde [extracellular space] <=> D-Glyceraldehyde [periplasm] | several | - | WP_087479523.1 or WP_087481339.1 | -
GLYBtex: Glycine betaine transport via diffusion (extracellular to periplasm) | Glycine betaine [extracellular space] <=> Glycine betaine [periplasm] | several | - | WP_087479523.1 or WP_087481339.1 | -
GLYC2Ptex: Glycerol-2-phosphate transport via diffusion (extracellular to periplasm) | Glycerol 2-phosphate [extracellular space] <=> Glycerol 2-phosphate [periplasm] | several | - | WP_087479523.1 or WP_087481339.1 | -